Nucleotide excision repair - Trichormus variabilis
KEGG pathway ava03420
Organism: Trichormus variabilis (Prokaryotes > Bacteria > Cyanobacteriota > Trichormus)
Genes are placed on KEGG's reference pathway by orthology. The organism may not use every step.
Class: Genetic Information Processing > Replication and repair

Nucleotide excision repair (NER) is a mechanism to recognize and repair bulky DNA damage caused by compounds, environmental carcinogens, and exposure to UV-light. In humans hereditary defects in the NER pathway are linked to at least three diseases: xeroderma pigmentosum (XP), Cockayne syndrome (CS), and trichothiodystrophy (TTD). The repair of damaged DNA involves at least 30 polypeptides within two different sub-pathways of NER known as transcription-coupled repair (TCR-NER) and global genome repair (GGR-NER). TCR refers to the expedited repair of lesions located in the actively transcribed strand of genes by RNA polymerase II (RNAP II). In GGR-NER the first step of damage recognition involves XPC-hHR23B complex together with XPE complex (in prokaryotes, uvrAB complex). The following steps of GGR-NER and TCR-NER are similar.

Genes
  Ava_2767: transcription-repair coupling factor [K03723; EC 5.6.2.4]
  Ava_3591: Excinuclease ABC subunit A [K03701]
  Ava_4680: Excinuclease ABC subunit B [K03702]
  Ava_4295: Excinuclease ABC subunit C [K03703]
  Ava_1425: UvrD/REP helicase [K03657; EC 5.6.2.4]
  Ava_3361: ATP-dependent DNA helicase, Rep family [K03657; EC 5.6.2.4]
  Ava_0313: NAD-dependent DNA ligase [K01972; EC 6.5.1.2]
